A KEGG organism pathway
Organism: Brevibacterium luteolum (Prokaryotes > Bacteria > Actinomycetota > Brevibacterium)
The steps and any description are KEGG's general ones. This genome's genes are matched to them by orthology.

## Reactions
  5-Aminopentanoate <=> 5-Oxopentanoate. 5-Aminopentanoate + 2-Oxoglutarate <=> 5-Oxopentanoate + L-Glutamate (R02274, EC 2.6.1.48). Catalysed by 4-aminobutyrate aminotransferase / (S)-3-amino-2-methylpropionate transaminase / 5-aminovalerate transaminase: gabT (EW640_08240).
  5-Oxopentanoate <=> Glutarate. 5-Oxopentanoate + NAD+ + H2O <=> Glutarate + NADH + H+ (R02401, EC 1.2.1.20). Catalysed by succinate-semialdehyde dehydrogenase / glutarate-semialdehyde dehydrogenase: EW640_07440, EW640_07555, EW640_10030, EW640_10950.
  Glutaryl-CoA => Crotonoyl-CoA. Glutaryl-CoA + Electron-transferring flavoprotein <=> Crotonoyl-CoA + Reduced electron-transferring flavoprotein + CO2 (R02488, EC 1.3.8.6). Catalysed by glutaryl-CoA dehydrogenase: EW640_00930.
  Crotonoyl-CoA => (S)-3-Hydroxybutanoyl-CoA. (S)-3-Hydroxybutanoyl-CoA <=> Crotonoyl-CoA + H2O (R03026, EC 4.2.1.17). Catalysed by enoyl-CoA hydratase: EW640_06515.
  Acetoacetyl-CoA => Acetyl-CoA. 2 Acetyl-CoA <=> CoA + Acetoacetyl-CoA (R00238, EC 2.3.1.9). Catalysed by acetyl-CoA C-acetyltransferase: EW640_03325, EW640_04680, EW640_09160.
  L-2-Aminoadipate 6-semialdehyde <=> L-2-Aminoadipate (R13037). Catalysed by L-aminoadipate-semialdehyde dehydrogenase: EW640_13865.
  Enzyme N6-(dihydrolipoyl)lysine => Enzyme N6-(lipoyl)lysine. Enzyme N6-(dihydrolipoyl)lysine + NAD+ <=> Enzyme N6-(lipoyl)lysine + NADH + H+ (R07618, EC 1.8.1.4). Catalysed by dihydrolipoyl dehydrogenase: lpdA (EW640_03730).
  4-Trimethylammoniobutanal => 4-Trimethylammoniobutanoate. 4-Trimethylammoniobutanal + NAD+ + H2O <=> 4-Trimethylammoniobutanoate + NADH + H+ (R03283, EC 1.2.1.3). Catalysed by aldehyde dehydrogenase (NAD+): EW640_07865, EW640_08635.

The pathway described above: Lysine degradation - Brevibacterium luteolum
KEGG pathway blut00310
Class: Metabolism > Amino acid metabolism
